Organism: Streptomyces alkaliterrae. Proteins placed by automatic annotation (unreviewed entries).

Member: anhydro-N-acetylmuramic acid kinase (EC 2.7.1.170). Genes: anmK (FNX44_010730, A0A5P0YPQ9)
  1,6-anhydro-N-acetyl-beta-muramate + ATP + H2O = N-acetyl-D-muramate 6-phosphate + ADP + H(+) [RHEA:24952]

Pathway: 1,6-anhydro-N-acetylmuramate degradation (amino-sugar metabolism) in Streptomyces alkaliterrae.
